# Biosynthesis of unsaturated fatty acids - Cronobacter muytjensii
KEGG pathway cmw01040
Organism: Cronobacter muytjensii (Prokaryotes > Bacteria > Enterobacteria > Cronobacter)
The steps and any description are KEGG's general ones. This genome's genes are matched to them by orthology.
Class: Metabolism > Lipid metabolism

Reactions
- Palmitoyl-CoA => Hexadecanoic acid. Palmitoyl-CoA + H2O <=> CoA + Hexadecanoic acid (R01274, EC 3.1.2.2, 3.1.2.20, 3.1.2.-). Catalysed by acyl-CoA thioesterase I: AFK63_13210; acyl-CoA thioesterase II: AFK63_13460; acyl-CoA thioesterase: AFK63_07495.
